One subsystem of Path2Models BMID000000142791, a genome-scale metabolic model of Natrinema sp. (strain J7-2): 10 reactions and 12 genes.
The model assigns no subsystems; reactions are grouped by the KEGG pathway of their KEGG reaction, so a group may be only a fragment of its pathway. Arrows are two-way because the pipeline did not curate directions.

- 2-oxoglutarate + L-phenylalanine <-> keto-phenylpyruvate + L-glutamate in the intracellular. L-Phenylalanine:2-oxoglutarate aminotransferase (EC 2.6.1.1, 2.6.1.24, 2.6.1.42, 2.6.1.5, 2.6.1.57, 2.6.1.58, 2.6.1.60, 2.6.1.7, 2.6.1.9), encoded by NJ7G_0770 or NJ7G_1211 or NJ7G_3742. KEGG R00694.
- H2O + NAD(+) + L-phenylalanine <-> H(+) + NADH(2-) + NH4(+) + keto-phenylpyruvate in the intracellular. L-phenylalanine:NAD+ oxidoreductase (deaminating) (EC 1.4.1.20, 1.4.1.9), encoded by NJ7G_0770 or NJ7G_1211 or NJ7G_3742. KEGG R00688.
- H(+) + NADH(2-) + 3-oxoadipyl-CoA(5-) <-> 3-hydroxyadipyl-CoA + NAD(+) in the intracellular. (S)-3-hydroxyacyl-CoA:NAD+ oxidoreductase (EC 1.1.1.157, 1.1.1.35), encoded by NJ7G_0116 or NJ7G_1902. KEGG R06941.
- H2O + dioxygen + L-phenylalanine <-> NH4(+) + keto-phenylpyruvate + hydrogen peroxide in the intracellular. L-Phenylalanine:oxygen oxidoreductase (deaminating) (EC 1.4.3.2), encoded by NJ7G_0770 or NJ7G_1211 or NJ7G_3742. KEGG R00689.
- pyruvate + L-phenylalanine <-> keto-phenylpyruvate + L-alanine zwitterion in the intracellular. L-phenylalanine:pyruvate aminotransferase (EC 2.6.1.58), encoded by NJ7G_0770 or NJ7G_1211 or NJ7G_3742. KEGG R00692.
- oxepin-CoA <-> 2-(1,2-epoxy-1,2-dihydrophenyl)acetyl-CoA in the intracellular. 2-(1,2-epoxy-1,2-dihydrophenyl)acetyl-CoA isomerase (EC 5.3.3.18), encoded by NJ7G_1899 or NJ7G_3455. KEGG R09837.
- H2O + 2-(1,2-epoxy-1,2-dihydrophenyl)acetyl-CoA + NADP(+) <-> H(+) + dioxygen + phenylacetyl-CoA(4-) + NADPH in the intracellular. phenylacetyl-CoA:oxygen oxidoreductase (1,2-epoxidizing) (EC 1.14.13.149), encoded by NJ7G_1914 or NJ7G_1915 or NJ7G_1916. KEGG R09838.
- dioxygen + L-phenylalanine <-> CO(2) + 2-phenylacetamide in the intracellular. L-Phenylalanine:oxygen 2-oxidoreductase (decarboxylating) (EC 1.11.1.21, 1.11.1.7), encoded by NJ7G_3496. KEGG R00698.
- diphosphate(3-) + AMP + phenylacetyl-CoA(4-) <-> CoA + ATP + phenylacetate in the intracellular. Phenylacetate:CoA ligase (EC 6.2.1.-, 6.2.1.30), encoded by NJ7G_1908. KEGG R02539.
- CoA + 3-oxo-5,6-dehydrosuberyl-CoA <-> acetyl-CoA(4-) + 2,3-didehydroadipoyl-CoA in the intracellular. R09839, encoded by NJ7G_1899 or NJ7G_3455. KEGG R09839.

Subsystem: Phenylalanine metabolism